Glycolysis / Gluconeogenesis in Mycoplasma agassizii ATCC 700616
Subsystem of EMBL GEMs Mycoplasma agassizii ATCC 700616, a genome-scale metabolic model of Mycoplasma agassizii ATCC 700616. It holds 19 reactions and 23 genes.
The model file names no subsystems; reactions are grouped by the subsystem or pathway that their identifiers have in BiGG, VMH, KEGG or MetaCyc, so a group may be only a fragment of its pathway.

1. Alcohol dehydrogenase (ethanol, NADP), EC 1.1.1.1, 1.1.1.184, 1.1.1.2
   Ethanol + NADP+ ⇌ Acetaldehyde + H+ + NADPH  (cytosol)
   Genes: WP_084232667.1

2. Enolase, EC 4.2.1.11
   D-Glycerate 2-phosphate ⇌ H2O + Phosphoenolpyruvate  (cytosol)
   Genes: WP_084232122.1

3. Pyruvate kinase, EC 2.7.1.40
   ADP + H+ + Phosphoenolpyruvate → ATP + Pyruvate  (cytosol)
   Genes: WP_084232124.1

4. L-lactate dehydrogenase, EC 1.1.1.27
   L-Lactate + NAD+ ⇌ H+ + NADH + Pyruvate  (cytosol)
   Genes: WP_084232299.1

5. Pyruvate dehydrogenase, EC 2.3.1.12
   CoA + NAD+ + Pyruvate → Acetyl-CoA + CO2 + NADH  (cytosol)
   Genes: (WP_084232293.1 and WP_084232294.1 and WP_084232295.1) or (WP_084232293.1 and WP_084232294.1 and WP_084232295.1 and WP_084232296.1)

6. Phosphoglycerate mutase, EC 5.4.2.12
   D-Glycerate 2-phosphate ⇌ 3-Phospho-D-glycerate  (cytosol)
   Genes: WP_084232089.1

7. Phosphoglycerate kinase, EC 2.7.2.3
   3-Phospho-D-glycerate + ATP ⇌ 3-Phospho-D-glyceroyl phosphate + ADP  (cytosol)
   Genes: WP_084232088.1 or WP_084232132.1 or WP_084232827.1

8. Glyceraldehyde-3-phosphate dehydrogenase, EC 1.2.1.59
   Glyceraldehyde 3-phosphate + NAD+ + Phosphate ⇌ 3-Phospho-D-glyceroyl phosphate + H+ + NADH  (cytosol)
   Genes: WP_084231968.1

9. Fructose-bisphosphate aldolase, EC 4.1.2.13
   D-Fructose 1,6-bisphosphate ⇌ Dihydroxyacetone phosphate + Glyceraldehyde 3-phosphate  (cytosol)
   Genes: WP_084231803.1

10. Triose-phosphate isomerase, EC 5.3.1.1
   Dihydroxyacetone phosphate ⇌ Glyceraldehyde 3-phosphate  (cytosol)
   Genes: WP_084232088.1

11. Glucose-6-phosphate phosphatase, EC 3.1.3.9
   D-Glucose 6-phosphate + H2O → D-Glucose + Phosphate  (cytosol)
   Genes: WP_084231910.1 or WP_084232642.1

12. Hexokinase (D-glucose:ATP), EC 2.7.1.2
   ATP + D-Glucose → ADP + D-Glucose 6-phosphate + H+  (cytosol)
   Genes: WP_084232098.1

13. Glucose-6-phosphate isomerase, EC 5.3.1.9
   D-Glucose 6-phosphate ⇌ D-Fructose 6-phosphate  (cytosol)
   Genes: WP_084231942.1

14. Phosphofructokinase, EC 2.7.1.11
   ATP + D-Fructose 6-phosphate → ADP + D-Fructose 1,6-bisphosphate + H+  (cytosol)
   Genes: WP_084232217.1

15. 1,4-alpha-glucan branching enzyme (glycogen -> bglycogen), EC 2.4.1.18
   Glycogen → Branching glycogen  (cytosol)
   Genes: WP_084232435.1

16. Glycogen debranching enzyme (bglycogen -> glycogen), EC 2.4.1.18
   Branching glycogen → Glycogen  (cytosol)

17. Glycogen phosphorylase
   Glycogen + Phosphate → D-Glucose 1-phosphate  (cytosol)
   Genes: WP_084232435.1

18. Glucose-1-phosphate adenylyltransferase, EC 2.7.7.27
   ATP + D-Glucose 1-phosphate + H+ → ADPglucose + Diphosphate  (cytosol)
   Genes: WP_084232432.1 or WP_084232433.1

19. Glycogen synthase (ADPGlc), EC 2.4.1.21
   ADPglucose → ADP + Glycogen + H+  (cytosol)
   Genes: WP_084232436.1

Genes: WP_084232667.1, WP_084232122.1, WP_084231803.1, WP_084231910.1, WP_084232642.1, WP_084231968.1, WP_084232435.1, WP_084232436.1, WP_084232432.1, WP_084232433.1, WP_084232098.1, WP_084232299.1, WP_084232293.1, WP_084232294.1, WP_084232295.1, WP_084232296.1, WP_084232217.1, WP_084231942.1, WP_084232088.1, WP_084232132.1, WP_084232827.1, WP_084232089.1, WP_084232124.1